Menaquinone biosynthesis in Mycobacterium palustre

Class: Quinol/quinone metabolism. Proteins placed by automatic annotation (unreviewed entries).

Sub-pathway: menaquinol from 1,4-dihydroxy-2-naphthoate
Step 1 of 2: 1,4-dihydroxy-2-naphthoate polyprenyltransferase (EC 2.5.1.74). Genes: menA (AWC19_13355, A0A1X1ZG75)
  an all-trans-polyprenyl diphosphate + 1,4-dihydroxy-2-naphthoate + H(+) = a 2-demethylmenaquinol + CO2 + diphosphate [RHEA:26478]
Step 2 of 2: demethylmenaquinone methyltransferase (EC 2.1.1.163). Genes: menG (AWC19_13220, A0A1X1ZG57)
  a 2-demethylmenaquinol + S-adenosyl-L-methionine = a menaquinol + S-adenosyl-L-homocysteine + H(+) [RHEA:42640]

Not placed at a step:
Member: o-succinylbenzoate synthase (EC 4.2.1.113). Genes: menC (AWC19_13250, A0A1X1ZG58)
  (1R,6R)-6-hydroxy-2-succinyl-cyclohexa-2,4-diene-1-carboxylate = 2-succinylbenzoate + H2O [RHEA:10196]
Member: 2-succinyl-5-enolpyruvyl-6-hydroxy-3-cyclohexene-1-carboxylic-acid synthase (EC 2.2.1.9). Genes: menD (AWC19_13240, A0A1X1ZGX2)
  isochorismate + 2-oxoglutarate + H(+) = 5-enolpyruvoyl-6-hydroxy-2-succinyl-cyclohex-3-ene-1-carboxylate + CO2 [RHEA:25593]
Member: 1,4-dihydroxy-2-naphthoyl-CoA synthase (EC 4.1.3.36). Genes: menB (AWC19_13285, A0A1X1ZGF9), menB (AWC19_09890, A0A1X1ZMA1), menB (AWC19_26785, A0A1X1ZWR6)
  2-succinylbenzoyl-CoA + H(+) = 1,4-dihydroxy-2-naphthoyl-CoA + H2O [RHEA:26562]
Other members. Genes: AWC19_03760 (A0A1X1ZTC7)
